GA12 biosynthesis

Organism: Citrus sinensis
Source: Plant Reactome R-CSI-1119557; GO: gibberellin 12 biosynthetic process (GO:0033470)

Inferred computationally, by protein orthology, from the curated rice pathway; names of forms and residue numbers follow that pathway's proteins.

Parent pathway: Hormone signaling, transport, and metabolism

Steps in order:

Step 1. Ent-kaurene oxidase
Equation: ent-kaur-16-ene + O2 + NADPH + H+ -> H2O + NADP+ + ent-kaur-16-en-19-ol
Compartment: cytosol
Where:
  ent-kaur-16-ene = ent-kaurene
Next: step 2

Step 2. ent-kaur-16-en-19-ol+NADPH+H++O2->ent-kaur-16-en-19-al+NADP++H2O
Equation: ent-kaur-16-en-19-ol + NADPH + H+ + O2 -> ent-kaur-16-en-19-al + NADP+ + H2O
Compartment: cytosol
Next: step 3

Step 3. ent-kaur-16-en-19-al+NADPH+H++O2->ent-kaurenoate+NADP++H2O
Equation: ent-kaur-16-en-19-al + NADPH + H+ + O2 -> ent-kaurenoate + NADP+ + H2O
Compartment: cytosol
Catalyst: orange1.1g010097m [endoplasmic reticulum membrane], ent-kaurene oxidase activity (EC 1.14.14.86)
Where:
  ent-kaurenoate = ent-kaur-16-en-19-oic acid
Next: step 4

Step 4. Ent-kaurenoic acid oxidase
Equation: ent-kaurenoate + O2 + NADPH + H+ -> ent-7-alpha-hydroxykaurenoate + H2O + NADP+
Compartment: cytosol
Catalyst: Homologues of Ent-kaurenoic acid oxidase (LOC_OS06G02019.1), ent-kaurenoic acid monooxygenase activity (EC 1.14.14.107)
Where:
  ent-7-alpha-hydroxykaurenoate = ent-7alpha-hydroxykaur-16-en-19-oic acid
  Homologues of Ent-kaurenoic acid oxidase (LOC_OS06G02019.1) = any of orange1.1g011343m, orange1.1g012872m, orange1.1g010697m
Next: step 5

Step 5. ent-7-alpha-hydroxykaurenoate+NADPH+H++O2->GA12-aldehyde+NADP++H2O
Equation: ent-7-alpha-hydroxykaurenoate + NADPH + H+ + O2 -> GA12-aldehyde + NADP+ + H2O
Compartment: cytosol
Catalyst: Homologues of Ent-kaurenoic acid oxidase (LOC_OS06G02019.1), obsolete ent-7-alpha-hydroxykaurenoate oxidase activity
Where:
  GA12-aldehyde = gibberellin A12 aldehyde
Next: step 6

Step 6. GA12-aldehyde+NADPH+O2->GA12+NADP++H2O
Equation: GA12-aldehyde + NADPH + H+ + O2 -> GA12 + NADP+ + H2O
Compartment: cytosol
Catalyst: Homologues of Ent-kaurenoic acid oxidase (LOC_OS06G02019.1), obsolete gibberellin 12-aldehyde oxidase activity
Where:
  GA12 = gibberellin A12

Members (4): orange1.1g010097m, orange1.1g010697m, orange1.1g011343m, orange1.1g012872m